Glycerolipid metabolism in Paenibacillus ottowii
Subsystem of 2315729.3 (emmamglass/ProbioticsAndWomensHealth), a genome-scale metabolic model of Paenibacillus ottowii. It holds 14 reactions and 32 genes.
The model file names no subsystems; reactions are grouped by the subsystem or pathway that their identifiers have in BiGG, VMH, KEGG or MetaCyc, so a group may be only a fragment of its pathway.
The model names genes by KEGG entries, such as ppq:PPSQR21_005860. These are probably homologs, not this organism's own genes.

reaction | equation | compartment | EC | gene rule | PMID
Digalactosyl-diacylglycerol galactohydrolase | 2,3-Di-O-acyl-1-O-(6-O-alpha-D-galactosyl-beta-D-galactosyl)-D- glycerol + H2O <-> MGDG + alpha-D-Galactose | cytosol | 3.2.1.22 | ppq:PPSQR21_005860 or ppq:PPSQR21_010500 or ppo:PPM_0958 or ppq:PPSQR21_007560 or ppeo:ABE82_11720 or ppm:PPSC2_12010 or ppm:PPSC2_05095 or ppm:PPSC2_12910 | -
Triacylglycerol acylhydrolase | Triglyceride + H2O <-> 1,2-Diacyl-sn-glycerol + Fatty acid + H+ | cytosol | 3.1.1.3 | rbn:RBXJA2T_01660 or alr:DS731_13700 | -
D-Glyceraldehyde:Nad+ Oxidoreductase | D-Glyceraldehyde + H2O + NAD -> Glycerate + NADH + 2 H+ | cytosol | 1.2.1.3 | ppm:PPSC2_00395 or ppq:PPSQR21_037100 | -
Acyl-Coa:1,2-Diacyl-Sn-Glycerol O-Acyltransferase | CoA + Triglyceride <-> 1,2-Diacyl-sn-glycerol + Acyl-CoA | cytosol | 2.3.1.20 | sls:SLINC_8011 | -
Phosphatidylglycerol:Membrane-Derived-Oligosaccharide-D-Glucose Glycerophosphotransferase | Diglucosyl-diacylglycerol + Phosphatidylglycerol <-> Glycerophosphoglycoglycerolipid + 1,2-Diacyl-sn-glycerol | cytosol | 2.7.8.20 | ppq:PPSQR21_017570 or orn:DV701_17895 | -
UDPglucose:1,2-diacylglycerol 3-D-glucosyltransferase | UDP-glucose + 1,2-Diacyl-sn-glycerol <-> Glcbeta1->3acyl2Gro + UDP | cytosol | 2.4.1.157, 2.4.1.336 | ppq:PPSQR21_044490 or tnr:Thena_0183 or ppm:PPSC2_07010 or ppm:PPSC2_03160 or bbp:BBPR_1451 | -
Diglucosyl diacylglycerol synthase | UDP-glucose + Glcbeta1->3acyl2Gro <-> Diglucosyl-diacylglycerol + UDP | cytosol | 2.4.1.-, 2.4.1.315 | ppq:PPSQR21_044490 or ppm:PPSC2_07010 or ppm:PPSC2_03160 | -
Diacylglycerol Acylhydrolase | H2O + 1,2-Diacyl-sn-glycerol <-> Glyceride + Carboxylic acid + H+ | cytosol | 3.1.1.3, 3.1.1.79 | rbn:RBXJA2T_01660 or alr:DS731_13700 | -
Monoacylglycerol Acylhydrolase | H2O + Glyceride <-> Carboxylic acid + H+ + Glycerol | cytosol | 3.1.1.23, 3.1.1.79 | sli:Slin_3674 or tmp:F9Y86_06040 | -
Glycerol:Nad+ 2-Oxidoreductase | NAD + Glycerol <-> Glycerone + NADH + H+ | cytosol | 1.1.1.6 | ppq:PPSQR21_032970 or ppq:PPSQR21_026120 or ppoy:RE92_18545 | -
ATP:glycerone phosphotransferase | ATP + Glycerone <-> ADP + H+ + Glycerone-phosphate | cytosol | 2.7.1.29 | bthu:YBT1518_05885 | -
ATP:glycerol 3-phosphotransferase | ATP + Glycerol <-> ADP + H+ + Glycerol-3-phosphate | cytosol | 2.7.1.30 | ppm:PPSC2_19555 | -
Sn-Glycerol-3-Phosphate Phosphohydrolase | Glycerol-3-phosphate + H2O -> Glycerol + Phosphate | cytosol | 3.1.3.21 | vpn:A21D_00453 or serj:SGUI_0161 | -
ATP:1,2-diacylglycerol 3-phosphotransferase | ATP + 1,2-Diacyl-sn-glycerol <-> ADP + H+ + 1,2-diacyl-sn-glycerol 3-phosphate | cytosol | 2.7.1.107 | ppoy:RE92_07515 or ppoy:RE92_12275 or bcn:Bcen_1660 | -